Pathway: Non-homologous end-joining - Vulgatibacter incomptus
KEGG pathway vin03450
Organism: Vulgatibacter incomptus (Prokaryotes > Bacteria > Myxococcota > Vulgatibacter)
Derived from the reference map by orthology, which does not show that the pathway is active here.
Class: Genetic Information Processing > Replication and repair

Nonhomologous end joining (NHEJ) eliminates DNA double-strand breaks (DSBs) by direct ligation. NHEJ involves binding of the KU heterodimer to double-stranded DNA ends, recruitment of DNA-PKcs (MRX complex in yeast), processing of ends, and recruitment of the DNA ligase IV (LIG4)-XRCC4 complex, which brings about ligation. A recent study shows that bacteria accomplish NHEJ using just two proteins (Ku and DNA ligase), whereas eukaryotes require many factors. NHEJ repairs DSBs at all stages of the cell cycle, bringing about the ligation of two DNA DSBs without the need for sequence homology, and so is error-prone.

Genes:
* AKJ08_0939: Ku domain protein [K10979]
* AKJ08_0648: ATP-dependent DNA ligase [K01971; EC 6.5.1.1]
